EMBL GEMs Prevotella scopos JCM 17725 W2052: Nucleotide Salvage Pathway
Organism: Prevotella scopos JCM 17725 W2052
101 reactions and 45 genes.
The model file names no subsystems; reactions are grouped by the subsystem or pathway that their identifiers have in BiGG, VMH, KEGG or MetaCyc, so a group may be only a fragment of its pathway.

- 2',3'-Cyclic UMP + H2O → 3'-UMP + H+ in the periplasm. 2',3'-cyclic-nucleotide phosphodiesterase (UMP) (periplasm) (EC 3.1.4.16), encoded by WP_025839076.1.
- 3'-UMP + H2O → Phosphate + Uridine in the periplasm. 3'-nucleotidase (UMP) (periplasm) (EC 3.1.3.6), encoded by WP_025839076.1.
- 2',3'-Cyclic CMP + H2O → 3'-cmp + H+ in the periplasm. 2',3'-cyclic-nucleotide phosphodiesterase (CMP) (periplasm) (EC 3.1.4.16), encoded by WP_025839076.1.
- 3'-cmp + H2O → Cytidine + Phosphate in the periplasm. 3'-nucleotidase (CMP) (periplasm) (EC 3.1.3.6), encoded by WP_025839076.1.
- 2',3'-Cyclic AMP + H2O → 3'-AMP + H+ in the periplasm. 2',3'-cyclic-nucleotide phosphodiesterase (AMP) (periplasm) (EC 3.1.4.16), encoded by WP_025839076.1.
- 3'-AMP + H2O → Adenosine + Phosphate in the periplasm. 3'-nucleotidase (AMP) (periplasm) (EC 3.1.3.6), encoded by WP_025839076.1.
- 2',3'-Cyclic GMP + H2O → 3'-GMP + H+ in the periplasm. 2',3'-cyclic-nucleotide phosphodiesterase (GMP) (periplasm) (EC 3.1.4.16), encoded by WP_025839076.1.
- 3'-GMP + H2O → Guanosine + Phosphate in the periplasm. 3'-nucleotidase (GMP) (periplasm) (EC 3.1.3.6), encoded by WP_025839076.1.
- AMP + ATP ⇌ 2 ADP in the cytosol. Adenylate kinase (EC 2.7.4.3), encoded by WP_025837582.1.
- AMP + GTP ⇌ ADP + GDP in the cytosol. Adentylate kinase (GTP) (EC 2.7.4.4), encoded by WP_025836865.1 or WP_025837582.1.
- ADPribose + H2O → AMP + 2 H+ + Alpha-D-Ribose 5-phosphate in the cytosol. ADPribose diphosphatase (EC 3.6.1.13), encoded by WP_025839723.1 or WP_065367970.1.
- 2 ATP + H+ → P1,P4-Bis(5'-adenosyl) tetraphosphate + Diphosphate in the cytosol. Ap4A synthetase (EC 2.7.7), encoded by WP_025839173.1.
- P1,P4-Bis(5'-adenosyl) tetraphosphate + H2O → 2 ADP + 2 H+ in the cytosol. Ap4A hydrolase (EC 3.6.1.41), no gene assigned.
- ATP + H+ + H2O → ITP + Ammonium in the cytosol. ATP amine hydrolysis (spontaneous) (EC 3.5.4.18), spontaneous (no gene).
- AMP + ITP ⇌ ADP + IDP in the cytosol. Adentylate kinase (ITP), encoded by WP_025837582.1.
- H2O + ITP → H+ + IDP + Phosphate in the cytosol. Nucleoside-triphosphatase (ITP) (EC 3.6.1.5), encoded by WP_025839179.1.
- H2O + ITP → H+ + IMP + Diphosphate in the cytosol. Nucleoside triphosphate pyrophosphorylase (itp) (EC 3.6.1.8), encoded by WP_025836466.1 or WP_025838385.1.
- H2O + IMP → Inosine + Phosphate in the cytosol. 5'-nucleotidase (IMP) (EC 3.1.3.5), encoded by WP_013263849.1 or WP_025838313.1.
- Inosine + Phosphate ⇌ Hypoxanthine + Alpha-D-Ribose 1-phosphate in the cytosol. Purine-nucleoside phosphorylase (Inosine) (EC 2.4.2.15), encoded by WP_065367887.1 or WP_072904696.1.
- Hypoxanthine + 5-Phospho-alpha-D-ribose 1-diphosphate → IMP + Diphosphate in the cytosol. Hypoxanthine phosphoribosyltransferase (Hypoxanthine) (EC 2.4.2.8), encoded by WP_025837580.1.
- Deoxyinosine + Phosphate ⇌ 2-Deoxy-D-ribose 1-phosphate + Hypoxanthine in the cytosol. Purine-nucleoside phosphorylase (Deoxyinosine) (EC 2.4.2.4), encoded by WP_065367887.1 or WP_072904696.1.
- Deoxyuridine + Phosphate ⇌ 2-Deoxy-D-ribose 1-phosphate + Uracil in the cytosol. Deoxyuridine phosphorylase (EC 2.4.2.4), encoded by WP_065367887.1 or WP_072904696.1.
- Deoxyadenosine + Phosphate ⇌ 2-Deoxy-D-ribose 1-phosphate + Adenine in the cytosol. Purine-nucleoside phosphorylase (Deoxyadenosine) (EC 2.4.2.1), encoded by WP_065367887.1 or WP_072904696.1.
- Deoxyguanosine + Phosphate ⇌ 2-Deoxy-D-ribose 1-phosphate + Guanine in the cytosol. Purine-nucleoside phosphorylase (Deoxyguanosine) (EC 2.4.2.4), encoded by WP_065367887.1 or WP_072904696.1.
- Phosphate + Thymidine ⇌ 2-Deoxy-D-ribose 1-phosphate + Thymine in the cytosol. Thymidine phosphorylase (EC 2.4.2.4), no gene assigned.
- Guanine + H+ + H2O → Ammonium + Xanthine in the cytosol. Guanine deaminase (EC 3.5.4.3), encoded by WP_025838685.1.
- Phosphate + Xanthosine ⇌ Alpha-D-Ribose 1-phosphate + Xanthine in the cytosol. Purine-nucleoside phosphorylase (Xanthosine) (EC 2.4.2.1), encoded by WP_065367887.1 or WP_072904696.1.
- Adenosine + Phosphate ⇌ Adenine + Alpha-D-Ribose 1-phosphate in the cytosol. Purine-nucleoside phosphorylase (Adenosine) (EC 2.4.2.1), encoded by WP_065367887.1 or WP_072904696.1.
- Adenine + 5-Phospho-alpha-D-ribose 1-diphosphate → AMP + Diphosphate in the cytosol. Adenine phosphoribosyltransferase (EC 2.4.2.8), encoded by WP_025838405.1.
- Guanosine + Phosphate ⇌ Guanine + Alpha-D-Ribose 1-phosphate in the cytosol. Purine-nucleoside phosphorylase (Guanosine) (EC 2.4.2.15), encoded by WP_065367887.1 or WP_072904696.1.
- Guanine + 5-Phospho-alpha-D-ribose 1-diphosphate → GMP + Diphosphate in the cytosol. Guanine phosphoribosyltransferase (EC 2.4.2.8), encoded by WP_025837580.1.
- ATP + GMP ⇌ ADP + GDP in the cytosol. Guanylate kinase (GMP:ATP) (EC 2.7.4.8), encoded by WP_025836865.1.
- GMP + H2O → Guanosine + Phosphate in the cytosol. 5'-nucleotidase (GMP) (EC 3.1.3.5), encoded by WP_013263849.1 or WP_025838313.1.
- Phosphate + Uridine ⇌ Alpha-D-Ribose 1-phosphate + Uracil in the cytosol. Pyrimidine-nucleoside phosphorylase (uracil) (EC 2.4.2.3), encoded by WP_065367887.1.
- 5-Phospho-alpha-D-ribose 1-diphosphate + Uracil → Diphosphate + UMP in the cytosol. Uracil phosphoribosyltransferase (EC 2.4.2.9), encoded by WP_009013109.1.
- H2O + UMP → Phosphate + Uridine in the cytosol. 5'-nucleotidase (UMP) (EC 3.1.3.5), encoded by WP_013263849.1 or WP_025838313.1 or WP_083130814.1.
- ATP + Uridine → ADP + H+ + UMP in the cytosol. Uridine kinase  ATPUridine (EC 2.7.1.48), encoded by WP_025838713.1 or WP_044081174.1.
- ATP + UMP ⇌ ADP + UDP in the cytosol. UMP kinase (EC 2.7.4.4), encoded by WP_025837978.1 or WP_025839537.1.
- GTP + Uridine → GDP + H+ + UMP in the cytosol. Uridine kinase (GTP:Uridine) (EC 2.7.1.48), encoded by WP_025838713.1 or WP_044081174.1.
- 5-Phospho-alpha-D-ribose 1-diphosphate + Xanthine → Diphosphate + Xanthosine 5'-phosphate in the cytosol. Xanthine phosphoribosyltransferase (EC 2.4.2.8), encoded by WP_025837350.1.
- H2O + Xanthosine 5'-phosphate → Phosphate + Xanthosine in the cytosol. 5'-nucleotidase (XMP) (EC 3.1.3.5), encoded by WP_013263849.1 or WP_025838313.1.
- Cytosine + H+ + H2O → Ammonium + Uracil in the cytosol. Cytosine deaminase (EC 3.5.4.1), encoded by WP_025837971.1.
- ATP + CMP ⇌ ADP + CDP in the cytosol. Cytidylate kinase (CMP) (EC 2.7.4.25), encoded by WP_025839537.1.
- CDP + Reduced thioredoxin → DCDP + H2O + Oxidized thioredoxin in the cytosol. Ribonucleoside-diphosphate reductase (CDP) (EC 1.17.4.1), encoded by WP_004360465.1 or WP_025838756.1 or (WP_025837479.1 and WP_025837481.1).
- ATP + DCMP ⇌ ADP + DCDP in the cytosol. Cytidylate kinase (dCMP) (EC 2.7.4.25), encoded by WP_025839537.1.
- 2 GTP → 2 Diphosphate + Cyclic diguanosine monophosphate in the cytosol. Diguanylate cyclase, encoded by WP_025837358.1 or WP_025837823.1 or WP_025839617.1 or WP_065368030.1.
- GTP + 2 H2O → GMP + 2 H+ + 2 Phosphate in the cytosol. GTP diphosphohydrolase (EC 3.6.1.5), encoded by WP_065368083.1.
- GTP + H+ + H2O → Ammonium + XTP in the cytosol. GTP amine hydrolysis (spontaneous), spontaneous (no gene).
- H2O + XTP → H+ + Diphosphate + Xanthosine 5'-phosphate in the cytosol. Nucleoside triphosphate pyrophosphorylase (xtp) (EC 3.6.1.66), encoded by WP_025838385.1.
- H2O + 5-Phosphoguanylyl(3->5)guanosine → 2 GMP + H+ in the cytosol. Linear diguanylate phosphodiesterase, no gene assigned.
- ATP + UDP ⇌ ADP + UTP in the cytosol. Nucleoside-diphosphate kinase (ATP:UDP) (EC 2.7.4.6), no gene assigned.
- H2O + UTP → H+ + Diphosphate + UMP in the cytosol. Nucleoside triphosphate pyrophosphorylase (utp) (EC 3.6.1.8), encoded by WP_025836466.1.
- Reduced thioredoxin + UTP → DUTP + H2O + Oxidized thioredoxin in the cytosol. Ribonucleoside triphosphate reductase  UTP (EC 1.17.4.2), encoded by WP_025837293.1 or WP_044081274.1.
- DUTP + H2O → DUMP + H+ + Diphosphate in the cytosol. DUTP diphosphatase (EC 3.6.1.23), encoded by WP_025837751.1.
- DUMP + H2O → Deoxyuridine + Phosphate in the cytosol. 5'-nucleotidase (dUMP) (EC 3.1.3.89), encoded by WP_013263849.1 or WP_025838313.1 or WP_083130814.1.
- ATP + Deoxyuridine → ADP + DUMP + H+ in the cytosol. Deoxyuridine kinase (ATP:Deoxyuridine) (EC 2.7.1.21), encoded by WP_025837963.1.
- DUMP + 5,10-Methylenetetrahydrofolate → 7,8-Dihydrofolate + DTMP in the cytosol. Thymidylate synthase (EC 2.1.1.45), encoded by WP_025838439.1 or WP_065368051.1.
- ATP + DTMP ⇌ ADP + DTDP in the cytosol. DTMP kinase (EC 2.7.4.9), no gene assigned.
- ATP + DTDP ⇌ ADP + DTTP in the cytosol. Nucleoside-diphosphate kinase (ATP:dTDP) (EC 2.7.4.6), no gene assigned.
- DTTP + H2O → DTMP + H+ + Diphosphate in the cytosol. Nucleoside triphosphate pyrophosphorylase (dttp) (EC 3.6.1.19), encoded by WP_025836466.1.
- DTMP + H2O → Phosphate + Thymidine in the cytosol. 5'-nucleotidase (dTMP) (EC 3.1.3.89), encoded by WP_013263849.1 or WP_025838313.1 or WP_083130814.1.
- ATP + Thymidine → ADP + DTMP + H+ in the cytosol. Thymidine kinase (ATP:thymidine) (EC 2.7.1.21), encoded by WP_025837963.1.
- ATP + DUMP ⇌ ADP + DUDP in the cytosol. Uridylate kinase (dUMP) (EC 2.7.4.9), encoded by WP_025839537.1.
- ATP + H+ + Nicotinate D-ribonucleotide ⇌ Deamino-NAD+ + Diphosphate in the cytosol. Nicotinate-nucleotide adenylyltransferase (EC 2.7.7.18), encoded by WP_025836863.1 or WP_065367639.1.
- DIMP + H2O → Deoxyinosine + Phosphate in the periplasm. 5'-nucleotidase (dIMP) (periplasm), encoded by WP_013263849.1.
- DUMP + H2O → Deoxyuridine + Phosphate in the periplasm. 5'-nucleotidase (dUMP) (EC 3.1.3.89), encoded by WP_013263849.1.
- H2O + UMP → Phosphate + Uridine in the periplasm. 5'-nucleotidase (UMP) (EC 3.1.3.5), encoded by WP_013263849.1.
- DCMP + H2O → Deoxycytidine + Phosphate in the periplasm. 5'-nucleotidase (dCMP) (EC 3.1.3.89), encoded by WP_013263849.1.
- CMP + H2O → Cytidine + Phosphate in the cytosol. 5'-nucleotidase (CMP) (EC 3.1.3.91), encoded by WP_013263849.1 or WP_025838313.1.
- Cytidine + H+ + H2O → Ammonium + Uridine in the cytosol. Cytidine deaminase (EC 3.5.4.5), encoded by WP_025839009.1.
- ATP + Cytidine → ADP + CMP + H+ in the cytosol. ATP:cytidine 5'-phosphotransferase (EC 2.7.1.48), encoded by WP_025838713.1.
- Cytidine + GTP → CMP + GDP + H+ in the cytosol. Cytidine kinase (GTP) (EC 2.7.1.48), encoded by WP_025838713.1 or WP_044081174.1.
- DTMP + H2O → Phosphate + Thymidine in the periplasm. 5'-nucleotidase (dTMP) (EC 3.1.3.89), encoded by WP_013263849.1.
- DAMP + H2O → Deoxyadenosine + Phosphate in the periplasm. 5'-nucleotidase (dAMP) (EC 3.1.3.89), encoded by WP_013263849.1.
- AMP + H2O → Adenosine + Phosphate in the cytosol. 5'-nucleotidase (AMP) (EC 3.1.3.5), encoded by WP_013263849.1 or WP_025838313.1.
- Adenosine + ATP → ADP + AMP + H+ in the cytosol. Adenosine kinase (EC 2.7.1.74), encoded by WP_021673202.1 or WP_025837582.1.
- DGMP + H2O → Deoxyguanosine + Phosphate in the periplasm. 5'-nucleotidase (dGMP) (EC 3.1.3.89), encoded by WP_013263849.1.
- GTP + H2O → GDP + H+ + Phosphate in the cytosol. Nucleoside-triphosphatase (GTP) (EC 3.6.5.6), encoded by WP_025839179.1.
- CTP + H2O → CDP + H+ + Phosphate in the cytosol. Nucleoside-triphosphatase (CTP) (EC 3.6.1.5), encoded by WP_025839179.1.
- GTP + H2O → GMP + H+ + Diphosphate in the cytosol. Nucleoside triphosphate pyrophosphorylase (gtp) (EC 3.6.1.8), encoded by WP_025836466.1.
- CTP + H2O → CMP + H+ + Diphosphate in the cytosol. Nucleoside triphosphate pyrophosphorylase (ctp) (EC 3.6.1.8), encoded by WP_025836466.1.
- ATP + H2O → AMP + H+ + Diphosphate in the cytosol. Nucleoside triphosphate pyrophosphorylase (atp) (EC 3.6.1.8), encoded by WP_025836466.1.
- ADP + Reduced thioredoxin → DADP + H2O + Oxidized thioredoxin in the cytosol. Ribonucleoside-diphosphate reductase (ADP) (EC 1.17.4.1), encoded by WP_004360465.1 or WP_025838756.1 or (WP_025837479.1 and WP_025837481.1).
- ATP + DAMP ⇌ ADP + DADP in the cytosol. Deoxyadenylate kinase (EC 2.7.4.3), encoded by WP_025837325.1 or WP_025837582.1.
- GDP + Reduced thioredoxin → DGDP + H2O + Oxidized thioredoxin in the cytosol. Ribonucleoside-diphosphate reductase (GDP) (EC 1.17.4.1), encoded by WP_004360465.1 or WP_025838756.1 or (WP_025837479.1 and WP_025837481.1).
- ATP + DGMP ⇌ ADP + DGDP in the cytosol. Deoxyguanylate kinase (dGMP:ATP) (EC 2.7.4.8), encoded by WP_025836865.1.
- Reduced thioredoxin + UDP → DUDP + H2O + Oxidized thioredoxin in the cytosol. Ribonucleoside-diphosphate reductase (UDP) (EC 1.17.4.1), encoded by WP_004360465.1 or WP_025838756.1 or (WP_025837479.1 and WP_025837481.1).
- ATP + Reduced thioredoxin → DATP + H2O + Oxidized thioredoxin in the cytosol. Ribonucleoside triphosphate reductase  ATP (EC 1.17.4.2), encoded by WP_025837293.1 or WP_044081274.1.
- DATP + H+ + H2O → DITP + Ammonium in the cytosol. DATP amine hydrolysis (spontaneous), spontaneous (no gene).
- DITP + H2O → DIMP + H+ + Diphosphate in the cytosol. Nucleoside triphosphate pyrophosphorylase (ditp) (EC 3.6.1.66), encoded by WP_025836466.1 or WP_025838385.1.
- DIMP + H2O → Deoxyinosine + Phosphate in the cytosol. 5'-nucleotidase (dIMP), no gene assigned.
- DATP + H2O → DAMP + H+ + Diphosphate in the cytosol. Nucleoside triphosphate pyrophosphorylase (datp) (EC 3.6.1.19), encoded by WP_025836466.1.
- DAMP + H2O → Deoxyadenosine + Phosphate in the cytosol. 5'-nucleotidase (dAMP) (EC 3.1.3.89), encoded by WP_013263849.1 or WP_025838313.1.
- GTP + Reduced thioredoxin → DGTP + H2O + Oxidized thioredoxin in the cytosol. Ribonucleoside triphosphate reductase  GTP (EC 1.17.4.2), encoded by WP_025837293.1 or WP_044081274.1.
- DGTP + H2O → DGMP + H+ + Diphosphate in the cytosol. Nucleoside triphosphate pyrophosphorylase (dgtp) (EC 3.6.1.19), encoded by WP_025836466.1.
- DGMP + H2O → Deoxyguanosine + Phosphate in the cytosol. 5'-nucleotidase (dGMP) (EC 3.1.3.89), encoded by WP_013263849.1 or WP_025838313.1.
- DGTP + H2O → Deoxyguanosine + Inorganic triphosphate in the cytosol. Nucleoside triphosphate tripolyhydrolase (EC 3.1.5.1), encoded by WP_065367699.1.
- CTP + Reduced thioredoxin → DCTP + H2O + Oxidized thioredoxin in the cytosol. Ribonucleoside triphosphate reductase  CTP (EC 1.17.4.2), encoded by WP_025837293.1 or WP_044081274.1.
- DCTP + H2O → DCMP + H+ + Diphosphate in the cytosol. Nucleoside triphosphate pyrophosphorylase (dctp) (EC 3.6.1.65), encoded by WP_025836466.1.
- DCMP + H2O → Deoxycytidine + Phosphate in the cytosol. 5'-nucleotidase (dCMP) (EC 3.1.3.89), encoded by WP_013263849.1 or WP_025838313.1.
- Deoxycytidine + H+ + H2O → Deoxyuridine + Ammonium in the cytosol. Deoxycytidine deaminase (EC 3.5.4.5), encoded by WP_025839009.1.